Porphyrin metabolism - Halorarum halophilum
KEGG pathway halg00860
Organism: Halorarum halophilum (Prokaryotes > Archaea > Methanobacteriota > Halorarum)
Derived from the reference map by orthology, which does not show that the pathway is active here.
Class: Metabolism > Metabolism of cofactors and vitamins

Porphyrins are a group of chemical compounds with the backbone ring structure consisting of four linked pyrrole units. Metal complexes of porphyrins, as well as those of corrinoids with the one-carbon shorter ring structure, play important biological roles. They include iron-containing heme, magnesium-containing chlorophyll, nickel-containing coenzyme F430 and cobalt-containing cobamide (such as vitamin B12 coenzyme) as shown in this map.

## Siroheme biosynthesis, glutamyl-tRNA => siroheme (module M00846, partly present)
1. L-Glutamyl-tRNA(Glu) => (S)-4-Amino-5-oxopentanoate. L-Glutamyl-tRNA(Glu) + NADPH + H+ <=> (S)-4-Amino-5-oxopentanoate + tRNA(Glu) + NADP+ (R04109, EC 1.2.1.70). Catalysed by glutamyl-tRNA reductase: HUG10_09270.
2. (S)-4-Amino-5-oxopentanoate => 5-Aminolevulinate. 5-Aminolevulinate <=> (S)-4-Amino-5-oxopentanoate (R02272, EC 5.4.3.8). Catalysed by glutamate-1-semialdehyde 2,1-aminomutase: HUG10_07120, HUG10_12895.
3. 5-Aminolevulinate => Porphobilinogen. 2 5-Aminolevulinate <=> Porphobilinogen + 2 H2O (R00036, EC 4.2.1.24). Catalysed by porphobilinogen synthase: hemB (HUG10_12765).
4. Porphobilinogen => Hydroxymethylbilane. 4 Porphobilinogen + H2O <=> Hydroxymethylbilane + 4 Ammonia (R00084, EC 2.5.1.61). Catalysed by hydroxymethylbilane synthase: hemC (HUG10_12820).
5. Hydroxymethylbilane => Uroporphyrinogen III. Hydroxymethylbilane <=> Uroporphyrinogen III + H2O (R03165, EC 4.2.1.75). Catalysed by uroporphyrinogen-III synthase: HUG10_12830.
6. Uroporphyrinogen III => Precorrin 2. 2 S-Adenosyl-L-methionine + Uroporphyrinogen III <=> 2 S-Adenosyl-L-homocysteine + Precorrin 2 (R03194, EC 2.1.1.107). Catalysed by uroporphyrin-III C-methyltransferase: cobA (HUG10_12825).
7. Precorrin 2 => Sirohydrochlorin. Precorrin 2 + NAD+ <=> Sirohydrochlorin + NADH + H+ (R03947, EC 1.3.1.76). Catalysed by precorrin-2 dehydrogenase: HUG10_09265.
8. Sirohydrochlorin => Siroheme. Reaction R02864. No gene is listed for this step.

## Cobalamin biosynthesis, cobyrinate a,c-diamide => cobalamin (module M00122, partly present)
1. Cob(II)yrinate a,c diamide => Adenosyl cobyrinate a,c diamide. 2 ATP + 2 Cob(II)yrinate a,c diamide + [Reduced NADPH---hemoprotein reductase] <=> 2 Triphosphate + 2 Adenosyl cobyrinate a,c diamide + [Oxidized NADPH---hemoprotein reductase] (R12184, EC 2.5.1.17). Catalysed by cob(I)alamin adenosyltransferase: HUG10_17710; cob(I)alamin adenosyltransferase: HUG10_19035.
2. Adenosyl cobyrinate a,c diamide => Adenosyl cobyrinate hexaamide. Adenosyl cobyrinate a,c diamide + 4 L-Glutamine + 4 ATP + 4 H2O <=> Adenosyl cobyrinate hexaamide + 4 L-Glutamate + 4 Orthophosphate + 4 ADP (R05225, EC 6.3.5.10). Catalysed by adenosylcobyric acid synthase: HUG10_19040.
3. Adenosyl cobyrinate hexaamide => Adenosyl cobinamide. ATP + Adenosyl cobyrinate hexaamide + (R)-1-Aminopropan-2-ol <=> ADP + Orthophosphate + Adenosyl cobinamide (R07302, EC 6.3.1.10). Catalysed by adenosylcobinamide-phosphate synthase: cobD (HUG10_16695).
4. Adenosyl cobinamide => Adenosyl cobinamide phosphate. Reaction R05221 or R06558. No gene is listed for this step.
- Alternative to steps 3-4: Adenosyl cobyrinate hexaamide => Adenosyl cobinamide phosphate. Adenosyl cobyrinate hexaamide + D-1-Aminopropan-2-ol O-phosphate + ATP <=> Adenosyl cobinamide phosphate + ADP + Orthophosphate (R06529, EC 6.3.1.10). Catalysed by adenosylcobinamide-phosphate synthase: cobD.
5. Adenosyl cobinamide phosphate => Adenosine-GDP-cobinamide. Adenosyl cobinamide phosphate + GTP <=> Adenosine-GDP-cobinamide + Diphosphate (R05222, EC 2.7.7.62). Catalysed by adenosylcobinamide-phosphate guanylyltransferase: HUG10_16685.
6. New starting compound: Dimethylbenzimidazole => N1-(5-Phospho-alpha-D-ribosyl)-5,6-dimethylbenzimidazole. Reaction R04148. No gene is listed for this step.
7. N1-(5-Phospho-alpha-D-ribosyl)-5,6-dimethylbenzimidazole => alpha-Ribazole. Reaction R04594. No gene is listed for this step.
8. Adenosine-GDP-cobinamide + alpha-Ribazole => Cobamide coenzyme. Cobamide coenzyme + GMP <=> Adenosine-GDP-cobinamide + alpha-Ribazole (R05223, EC 2.7.8.26). Catalysed by adenosylcobinamide-GDP ribazoletransferase: cobS (HUG10_16690).

## Heme biosynthesis, archaea, siroheme => heme (module M00847, partly present)
1. Siroheme => 12,18-Didecarboxysiroheme. Siroheme <=> 12,18-Didecarboxysiroheme + 2 CO2 (R12000, EC 4.1.1.111). Catalysed by siroheme decarboxylase: HUG10_09625, HUG10_09260.
2. 12,18-Didecarboxysiroheme => Fe-coproporphyrin III. Reaction R12001. No gene is listed for this step.
3. Fe-coproporphyrin III => Heme. Fe-coproporphyrin III + 2 Hydrogen peroxide <=> Heme + 2 CO2 + 4 H2O (R11522, EC 1.3.98.5). Catalysed by hydrogen peroxide-dependent heme synthase: HUG10_10510.

## Further reactions
- Sirohydrochlorin => Cobalt-sirohydrochlorin. Sirohydrochlorin + Cobalt ion <=> Cobalt-sirohydrochlorin + 2 H+ (R05807, EC 4.99.1.3). Catalysed by sirohydrochlorin cobaltochelatase: HUG10_08150.
- Cobyrinate => Cob(II)yrinate a,c diamide. Cobyrinate + 2 L-Glutamine + 2 ATP + 2 H2O <=> Cob(II)yrinate a,c diamide + 2 L-Glutamate + 2 ADP + 2 Orthophosphate (R05815, EC 6.3.5.11). Catalysed by cobyrinic acid a,c-diamide synthase: HUG10_19030.
- Hydrogenobyrinate => Hydrogenobyrinate a,c diamide. Hydrogenobyrinate + 2 L-Glutamine + 2 ATP + 2 H2O <=> Hydrogenobyrinate a,c diamide + 2 Orthophosphate + 2 L-Glutamate + 2 ADP (R05224, EC 6.3.5.9). Catalysed by cobyrinic acid a,c-diamide synthase: HUG10_19030.
- L-Glutamate => L-Glutamyl-tRNA(Glu). tRNA(Glu) + L-Glutamate + ATP <=> L-Glutamyl-tRNA(Glu) + Diphosphate + AMP (R05578, EC 6.1.1.17). Catalysed by glutamyl-tRNA synthetase: HUG10_05045.
- Cob(I)yrinate a,c diamide => Adenosyl cobyrinate a,c diamide. Cob(I)yrinate a,c diamide + ATP <=> Adenosyl cobyrinate a,c diamide + Triphosphate (R05220, EC 2.5.1.17). Catalysed by cob(I)alamin adenosyltransferase: HUG10_17710; cob(I)alamin adenosyltransferase: HUG10_19035.
- Fe2+ => Fe3+. Oxygen + 4 Fe2+ + 4 H+ <=> 4 Fe3+ + 2 H2O (R00078, EC 1.16.3.1). Catalysed by bacterioferritin: HUG10_17135; multicopper oxidase: HUG10_02950.
- Heme => Heme O. Heme + H2O + trans,trans-Farnesyl diphosphate <=> Heme O + Diphosphate (R07411, EC 2.5.1.141). Catalysed by heme o synthase: HUG10_08545.
- Heme O => Heme A. Heme O + H2O + 2 Acceptor <=> Heme A + 2 Reduced acceptor (R07412, EC 1.17.99.9). Catalysed by heme a synthase: HUG10_01915.
- Adenosyl cobinamide => Adenosyl cobyrinate hexaamide. Adenosyl cobyrinate hexaamide + (R)-1-Aminopropan-2-ol <=> Adenosyl cobinamide + H2O (R05226, EC 3.5.1.90). Catalysed by adenosylcobinamide hydrolase: HUG10_16670.
- Cob(I)alamin => Cobamide coenzyme. ATP + Cob(I)alamin <=> Triphosphate + Cobamide coenzyme (R01492, EC 2.5.1.17). Catalysed by cob(I)alamin adenosyltransferase: HUG10_17710; cob(I)alamin adenosyltransferase: HUG10_19035.
- L-Threonine O-3-phosphate => D-1-Aminopropan-2-ol O-phosphate. L-Threonine O-3-phosphate <=> D-1-Aminopropan-2-ol O-phosphate + CO2 (R06530, EC 4.1.1.81). Catalysed by threonine-phosphate decarboxylase: HUG10_16675.
- Cobinamide => Adenosyl cobinamide. ATP + Cobinamide <=> Triphosphate + Adenosyl cobinamide (R07268, EC 2.5.1.17). Catalysed by cob(I)alamin adenosyltransferase: HUG10_17710; cob(I)alamin adenosyltransferase: HUG10_19035.
